A KEGG organism pathway
Organism: Vibrio europaeus (Prokaryotes > Bacteria > other Gammaproteobacteria > Vibrio)
Derived from the reference map by orthology, which does not show that the pathway is active here.

Reactions
* Acetyl-CoA <=> Acetoacetyl-CoA. 2 Acetyl-CoA <=> CoA + Acetoacetyl-CoA (R00238, EC 2.3.1.9). Catalysed by acetyl-CoA C-acetyltransferase: IXK98_02400, IXK98_06915, IXK98_07680.
* (S)-3-Hydroxy-3-methylglutaryl-CoA => Acetoacetate + Acetyl-CoA. (S)-3-Hydroxy-3-methylglutaryl-CoA <=> Acetyl-CoA + Acetoacetate (R01360, EC 4.1.3.4). Catalysed by hydroxymethylglutaryl-CoA lyase: IXK98_06890.
* Succinate semialdehyde => Succinate. Succinate semialdehyde + NAD+ + H2O <=> Succinate + NADH + H+ (R00713, EC 1.2.1.16). Catalysed by succinate-semialdehyde dehydrogenase / glutarate-semialdehyde dehydrogenase: IXK98_04680.
* Succinate semialdehyde => Succinate. Succinate semialdehyde + NADP+ + H2O <=> Succinate + NADPH + H+ (R00714, EC 1.2.1.16, 1.2.1.79). Catalysed by succinate-semialdehyde dehydrogenase / glutarate-semialdehyde dehydrogenase: IXK98_04680.
* Acetoacetate => Acetoacetyl-CoA. ATP + Acetoacetate + CoA <=> AMP + Diphosphate + Acetoacetyl-CoA (R01357, EC 6.2.1.16). Catalysed by acetoacetyl-CoA synthetase: IXK98_01455.
* Succinate <=> Fumarate. Quinone + Succinate <=> Hydroquinone + Fumarate (R02164, EC 1.3.5.1). Catalysed by succinate dehydrogenase flavoprotein subunit: sdhA (IXK98_12595); succinate dehydrogenase iron-sulfur subunit: IXK98_12600; succinate dehydrogenase cytochrome b subunit: sdhC (IXK98_12585); succinate dehydrogenase membrane anchor subunit: sdhD (IXK98_12590); succinate dehydrogenase flavoprotein subunit: frdA (IXK98_22995); succinate dehydrogenase iron-sulfur subunit: IXK98_23000; succinate dehydrogenase subunit C: frdC (IXK98_23005); succinate dehydrogenase subunit D: frdD (IXK98_23010).
* Pyruvate => Acetyl-CoA. Acetyl-CoA + Formate <=> CoA + Pyruvate (R00212, EC 2.3.1.54). Catalysed by formate C-acetyltransferase: pflB (IXK98_18325).
* Pyruvate => (S)-2-Acetolactate. (S)-2-Acetolactate + CO2 <=> 2 Pyruvate (R00226, EC 2.2.1.6). Catalysed by acetolactate synthase I/II/III large subunit: IXK98_08810, IXK98_21675; acetolactate synthase I/III small subunit: ilvN (IXK98_21670); acetolactate synthase II small subunit: ilvM (IXK98_08805).
* Butanal => Butanoyl-CoA. Butanal + CoA + NAD+ <=> Butanoyl-CoA + NADH + H+ (R01172, EC 1.2.1.10). Catalysed by acetaldehyde dehydrogenase (acetylating): IXK98_07255; acetaldehyde dehydrogenase / alcohol dehydrogenase: adhE (IXK98_19400).
* Crotonoyl-CoA => Butanoyl-CoA. Butanoyl-CoA + NAD+ <=> Crotonoyl-CoA + NADH + H+ (R01171, EC 1.3.1.44). Catalysed by enoyl-[acyl-carrier protein] reductase / trans-2-enoyl-CoA reductase (NAD+): IXK98_07950, IXK98_14030.
* Crotonoyl-CoA <=> (S)-3-Hydroxybutanoyl-CoA. (S)-3-Hydroxybutanoyl-CoA <=> Crotonoyl-CoA + H2O (R03026, EC 4.2.1.17). Catalysed by 3-hydroxyacyl-CoA dehydrogenase / enoyl-CoA hydratase / 3-hydroxybutyryl-CoA epimerase: fadJ (IXK98_13285); 3-hydroxyacyl-CoA dehydrogenase / enoyl-CoA hydratase / 3-hydroxybutyryl-CoA epimerase / enoyl-CoA isomerase: fadB (IXK98_08570).
* (S)-3-Hydroxybutanoyl-CoA <=> Acetoacetyl-CoA. (S)-3-Hydroxybutanoyl-CoA + NAD+ <=> Acetoacetyl-CoA + NADH + H+ (R01975, EC 1.1.1.35). Catalysed by 3-hydroxyacyl-CoA dehydrogenase / enoyl-CoA hydratase / 3-hydroxybutyryl-CoA epimerase: fadJ; 3-hydroxyacyl-CoA dehydrogenase / enoyl-CoA hydratase / 3-hydroxybutyryl-CoA epimerase / enoyl-CoA isomerase: fadB.
* (S)-3-Hydroxybutanoyl-CoA <=> (R)-3-Hydroxybutanoyl-CoA (R03276, EC 5.1.2.3). Catalysed by 3-hydroxyacyl-CoA dehydrogenase / enoyl-CoA hydratase / 3-hydroxybutyryl-CoA epimerase: fadJ; 3-hydroxyacyl-CoA dehydrogenase / enoyl-CoA hydratase / 3-hydroxybutyryl-CoA epimerase / enoyl-CoA isomerase: fadB.
* (R)-3-Hydroxybutanoyl-CoA <=> Acetoacetyl-CoA. (R)-3-Hydroxybutanoyl-CoA + NADP+ <=> Acetoacetyl-CoA + NADPH + H+ (R01977, EC 1.1.1.36). Catalysed by acetoacetyl-CoA reductase: IXK98_07675.
* (R)-3-Hydroxybutanoyl-CoA <=> Poly-beta-hydroxybutyrate. n (R)-3-Hydroxybutanoyl-CoA <=> Poly-beta-hydroxybutyrate + n CoA (R04254, EC 2.3.1.304). Catalysed by poly[(R)-3-hydroxyalkanoate] polymerase subunit PhaC: phaC (IXK98_07690).
* Glutaconyl-1-CoA => Crotonoyl-CoA. Glutaconyl-1-CoA <=> Crotonoyl-CoA + CO2 (R03028, EC 1.3.8.6, 7.2.4.5). Catalysed by carboxybiotin decarboxylase: IXK98_21875.

Name of this pathway: Butanoate metabolism - Vibrio europaeus
KEGG pathway veu00650
Class: Metabolism > Carbohydrate metabolism
